Organism: Schrenkiella parvula
Source: MapMan bin assignment (PLAZA 5.0)

Genes assigned to this bin (2):
- Sp6g18640
- Sp7g32410

MapMan bin: Protein biosynthesis > organelle machinery > mitochondrial ribosome > small ribosomal subunit proteome > component mtRPS16
Identifier: 17.7.1.2.14
Parent bin: Protein biosynthesis > organelle machinery > mitochondrial ribosome > small ribosomal subunit proteome
